Clusters of the STRING functional association network
Organism: Selaginella moellendorffii

Uncharacterized: D8R0K3_SELML, D8R1A4_SELML, D8RNS8_SELML, D8T296_SELML, D8T847_SELML
U1 snRNP, and Nuclear cap binding complex: D8QMI0_SELML, D8QSU0_SELML, D8R0D1_SELML, D8R3X2_SELML, D8R7Q1_SELML, D8RAI2_SELML, D8RBP4_SELML, D8RBQ6_SELML, D8RDI7_SELML, D8REJ6_SELML, D8RI37_SELML, D8RSX6_SELML, D8RV72_SELML, D8RVT3_SELML, D8RYX3_SELML, D8S1X0_SELML, D8S4F8_SELML, D8S5Y6_SELML, D8SCM6_SELML, D8SCM7_SELML, ABH1-1, D8SMZ5_SELML, D8SV26_SELML, D8SVD0_SELML, D8SVH5_SELML, EID1-1, D8T0N5_SELML, D8T1W4_SELML, D8T2S3_SELML, ABH1-2
Mixed, incl. Carbohydrate mediated signaling: D8RT80_SELML, D8S6W5_SELML, D8S804_SELML, D8S954_SELML, D8SYK9_SELML
Uncharacterized: D8QRD6_SELML, D8QSY9_SELML, D8RUD3_SELML, D8SUN3_SELML, D8TEJ0_SELML
Mixed, incl. Pentatricopeptide repeat-containing protein PPR5-like, and Pentatricopeptide repeat-containing protein At1g15510-like: D8QPL3_SELML, D8RSS1_SELML, D8S817_SELML, D8SDT5_SELML, D8SHB2_SELML, D8SMA8_SELML, D8SVP4_SELML, D8TD77_SELML
U1 snRNP, and Nuclear cap binding complex: D8QMI0_SELML, D8R0D1_SELML, D8R7Q1_SELML, D8RAI2_SELML, D8RBP4_SELML, D8RDI7_SELML, D8REJ6_SELML, D8RI37_SELML, D8RSX6_SELML, D8RV72_SELML, D8RVT3_SELML, D8RYX3_SELML, D8S1X0_SELML, D8S5Y6_SELML, D8SCM6_SELML, D8SCM7_SELML, ABH1-1, D8SMZ5_SELML, D8SV26_SELML, D8SVH5_SELML, EID1-1, D8T0N5_SELML, D8T1W4_SELML, D8T2S3_SELML, ABH1-2
Uncharacterized: D8R2I4_SELML, D8RLX5_SELML, D8S1N3_SELML, D8S8I6_SELML, D8SPW1_SELML
Uncharacterized: D8R3N5_SELML, D8RKP9_SELML, D8RM57_SELML, D8RSM6_SELML, D8SCV0_SELML, D8TBS7_SELML
U1 snRNP: D8QMI0_SELML, D8R0D1_SELML, D8R7Q1_SELML, D8RBP4_SELML, D8RV72_SELML, D8RVT3_SELML, D8RYX3_SELML, D8SCM6_SELML, D8SCM7_SELML, D8SMZ5_SELML, D8SV26_SELML, D8T1W4_SELML
Mixed, incl. Carbohydrate mediated signaling, and DYW domain: D8QZX2_SELML, D8RGH5_SELML, D8T4N3_SELML, D8T843_SELML, D8TC22_SELML
Mixed, incl. Pentacotripeptide-repeat region of PRORP, and PPR repeat: D8QYS5_SELML, D8RKX7_SELML, D8SNV3_SELML, D8SSA1_SELML, D8T5J6_SELML
Pre-mRNA-processing factor Prp40, and mRNA splice site selection: D8QMI0_SELML, D8R7Q1_SELML, D8RVT3_SELML, D8SCM6_SELML, D8SMZ5_SELML, D8SV26_SELML, D8T1W4_SELML
HNH endonuclease, and Bromo domain: D8QSI2_SELML, D8R1P8_SELML, D8R3D9_SELML, D8R7F2_SELML, D8TB73_SELML
Mixed, incl. Pentatricopeptide repeat-containing protein EMB1417-like, and Translation activator activity: D8QPI1_SELML, D8QPS9_SELML, D8R709_SELML, D8RG95_SELML, D8RM67_SELML, D8S104_SELML, D8S1K7_SELML, D8SBK7_SELML, D8SHK7_SELML, D8SV43_SELML, D8SVP5_SELML, D8T5V6_SELML, D8T9J7_SELML
Mixed, incl. Translation activator activity, and DYW domain: D8QPS9_SELML, D8R709_SELML, D8RG95_SELML, D8RM67_SELML, D8S1K7_SELML, D8SV43_SELML, D8T9J7_SELML
Pentatricopeptide repeat-containing protein EMB1417-like, and Defense response to oomycetes: D8QPI1_SELML, D8S104_SELML, D8SHK7_SELML, D8SVP5_SELML, D8T5V6_SELML
Positive regulation of cell population proliferation, and Pentatricopeptide repeat-containing protein At4g14850-like, plant: D8QS18_SELML, D8QUS7_SELML, D8QVA2_SELML, D8R7A0_SELML, D8RDC0_SELML, D8RM14_SELML, D8RPE3_SELML, D8RU36_SELML, D8RWE9_SELML, D8RZ37_SELML, D8S180_SELML, D8S6D2_SELML, D8SG27_SELML, D8SM51_SELML, D8SRM0_SELML, D8SYF4_SELML, D8T3M0_SELML, D8T4W8_SELML, D8T5F0_SELML, D8T7D7_SELML, D8T9I1_SELML, D8TA98_SELML, D8TDJ3_SELML, D8TG73_SELML, D8TGD6_SELML
E+ motif, and Pentatricopeptide repeat-containing protein At4g14850-like, plant: D8QS18_SELML, D8R7A0_SELML, D8RDC0_SELML, D8RM14_SELML, D8RWE9_SELML, D8RZ37_SELML, D8S180_SELML, D8S6D2_SELML, D8SG27_SELML, D8SYF4_SELML, D8T3M0_SELML, D8T4W8_SELML, D8T5F0_SELML, D8TA98_SELML, D8TDJ3_SELML, D8TGD6_SELML
E+ motif, and Pentatricopeptide repeat-containing protein At4g14850-like, plant: D8QS18_SELML, D8RDC0_SELML, D8RM14_SELML, D8RWE9_SELML, D8RZ37_SELML, D8S180_SELML, D8SG27_SELML, D8T3M0_SELML, D8T5F0_SELML, D8TDJ3_SELML, D8TGD6_SELML
Mostly uncharacterized, incl. E+ motif: D8RWE9_SELML, D8S180_SELML, D8SG27_SELML, D8T3M0_SELML, D8T5F0_SELML, D8TGD6_SELML
Mixed, incl. Positive regulation of cell population proliferation, and ATP-dependent chromatin remodeler activity: D8QUS7_SELML, D8QVA2_SELML, D8RPE3_SELML, D8RU36_SELML, D8SM51_SELML, D8T7D7_SELML, D8T9I1_SELML
Transferase family, and DYW domain: BAHDe13-2, D8QZG1_SELML, D8R634_SELML, D8RDN7_SELML, D8RVL0_SELML, D8SAZ6_SELML, D8SCH5_SELML, D8SG99_SELML, D8SGA1_SELML, D8SH79_SELML, D8SHA9_SELML, D8SIP7_SELML, D8SIU2_SELML, BAHDe5-1, D8SJP7_SELML, D8SKP7_SELML, D8SMP5_SELML, D8T538_SELML, D8T9L3_SELML, D8TG13_SELML
Mixed, incl. Transferase family, and Pentatricopeptide repeat-containing protein At1g15510-like: D8QZG1_SELML, D8R634_SELML, D8RDN7_SELML, D8RVL0_SELML, D8SCH5_SELML, D8SG99_SELML, D8SGA1_SELML, D8SH79_SELML, D8SIP7_SELML, D8SIU2_SELML
Mixed, incl. Transferase family: D8QZG1_SELML, D8RDN7_SELML, D8SG99_SELML, D8SGA1_SELML, D8SH79_SELML
Mixed, incl. Long-chain fatty acid-CoA ligase activity, and Fertilization: BAHDe13-2, BAHDe5-1, D8SKP7_SELML, D8SMP5_SELML, D8T9L3_SELML, D8TG13_SELML
Mixed, incl. Epigenetic maintenance of chromatin in transcription-competent conformation, and Protein THYLAKOID ASSEMBLY 8-like: D8QTU1_SELML, D8R3S6_SELML, D8R9K3_SELML, D8RIA9_SELML, D8RJT5_SELML, D8RZC5_SELML, D8S0E3_SELML, D8SB32_SELML, D8SEC4_SELML, D8SH01_SELML, D8SV96_SELML
Mixed, incl. Epigenetic maintenance of chromatin in transcription-competent conformation, and Protein THYLAKOID ASSEMBLY 8-like: D8R3S6_SELML, D8RIA9_SELML, D8S0E3_SELML, D8SB32_SELML, D8SH01_SELML, D8SV96_SELML
E+ motif, and DYW domain: D8R5Z8_SELML, D8RVP8_SELML, D8S2F3_SELML, D8SNN7_SELML, D8T8Y5_SELML
E+ motif, and Pentatricopeptide repeat-containing protein At1g15510-like: D8QWJ6_SELML, D8R5X6_SELML, SELMODRAFT_101, D8SG48_SELML, D8SHJ3_SELML, D8TAT0_SELML
HR-like lesion-inducer, and Nicotinamide-nucleotide adenylyltransferase activity: D8R6S6_SELML, D8R9M1_SELML, D8RNQ2_SELML, D8RUY3_SELML, D8RXS4_SELML, D8SCC3_SELML, D8SEA1_SELML, D8SGK2_SELML, D8SQS6_SELML, D8SXK6_SELML, D8T004_SELML
Protein of unknown function DUF3054, and Histidine phosphatase superfamily (branch 1): D8RNQ2_SELML, D8RUY3_SELML, D8RXS4_SELML, D8SQS6_SELML, D8SXK6_SELML, D8T004_SELML
Nuclear cap binding complex: D8RDI7_SELML, ABH1-1, D8SVH5_SELML, D8T0N5_SELML, D8T2S3_SELML, ABH1-2
Beta-glucuronidase activity, and Domain in transcription factors and synapse-associated proteins: D8RYR5_SELML, D8SBJ1_SELML, D8SUY6_SELML, D8T6G0_SELML, D8T6M1_SELML
PDDEXK-like family of unknown function, and Putative O-fucosyltransferase, plant: D8QT18_SELML, D8R290_SELML, D8S9M0_SELML, D8SIT3_SELML, D8T1Z5_SELML
Uncharacterized protein At1g76660-like, and PADRE domain: D8QNX8_SELML, D8RV43_SELML, D8SRW1_SELML, D8T073_SELML, D8T212_SELML
Stem-specific protein TSJT1-like, and Splicing factor 1 helix-hairpin domain: D8QRH9_SELML, D8QWQ7_SELML, D8RXX2_SELML, D8S0D1_SELML, D8SCI7_SELML
Outer envelope pore protein 24: D8RDE4_SELML, D8RFD4_SELML, D8RSB2_SELML, D8SDI8_SELML, D8SEX0_SELML, D8SHV2_SELML
Mixed, incl. Prp19 complex, and G10 protein: D8QMP1_SELML, PUB59-1, D8QNM2_SELML, D8QRT5_SELML, D8QW94_SELML, D8QX62_SELML, D8QY84_SELML, D8QY85_SELML, D8QZS2_SELML, D8R091_SELML, D8R0M1_SELML, D8R0R5_SELML, D8R491_SELML, D8R5B5_SELML, PUB59-2, D8R7I2_SELML, D8R9I2_SELML, D8RBN3_SELML, D8RDV7_SELML, D8RJ28_SELML, D8RME8_SELML, D8RNQ6_SELML, D8RS61_SELML, D8RT51_SELML, D8RTX1_SELML, D8RTX2_SELML, D8SAL6_SELML, D8SC26_SELML, D8SCI6_SELML, D8SCI8_SELML, D8SCJ0_SELML, D8SEF0_SELML, D8SF79_SELML, D8SGR0_SELML, D8SGR1_SELML, D8SGR2_SELML, D8SIR2_SELML, D8SIR5_SELML, D8SLI1_SELML, D8SN67_SELML, D8SQJ5_SELML, D8SR84_SELML, D8SRU1_SELML, D8SRU5_SELML, D8SVE5_SELML, D8SWB6_SELML, D8SY01_SELML, D8SZP0_SELML, D8T0R6_SELML, D8T1A0_SELML, D8T1M2_SELML, D8T1Y5_SELML, D8T2Z0_SELML, D8T8A5_SELML, D8T8U7_SELML, D8TBL3_SELML
Mixed, incl. Prp19 complex, and SKIP/SNW domain: D8QMP1_SELML, PUB59-1, D8QNM2_SELML, D8QRT5_SELML, D8QW94_SELML, D8QX62_SELML, D8QY84_SELML, D8QZS2_SELML, D8R0M1_SELML, D8R0R5_SELML, D8R5B5_SELML, PUB59-2, D8R7I2_SELML, D8R9I2_SELML, D8RBN3_SELML, D8RDV7_SELML, D8RJ28_SELML, D8RME8_SELML, D8RNQ6_SELML, D8RS61_SELML, D8RT51_SELML, D8RTX1_SELML, D8RTX2_SELML, D8SAL6_SELML, D8SC26_SELML, D8SCI8_SELML, D8SCJ0_SELML, D8SEF0_SELML, D8SF79_SELML, D8SGR0_SELML, D8SGR2_SELML, D8SIR2_SELML, D8SIR5_SELML, D8SLI1_SELML, D8SN67_SELML, D8SQJ5_SELML, D8SR84_SELML, D8SRU1_SELML, D8SRU5_SELML, D8SVE5_SELML, D8SWB6_SELML, D8SY01_SELML, D8T0R6_SELML, D8T1A0_SELML, D8T1Y5_SELML, D8T2Z0_SELML, D8T8U7_SELML
Prp19 complex, and SKIP/SNW domain: PUB59-1, D8QNM2_SELML, D8QRT5_SELML, D8QW94_SELML, D8QX62_SELML, D8QY84_SELML, D8R0R5_SELML, D8R5B5_SELML, PUB59-2, D8R9I2_SELML, D8RME8_SELML, D8RNQ6_SELML, D8RS61_SELML, D8RT51_SELML, D8RTX1_SELML, D8RTX2_SELML, D8SC26_SELML, D8SCI8_SELML, D8SCJ0_SELML, D8SEF0_SELML, D8SF79_SELML, D8SGR0_SELML, D8SGR2_SELML, D8SIR2_SELML, D8SIR5_SELML, D8SLI1_SELML, D8SN67_SELML, D8SQJ5_SELML, D8SR84_SELML, D8SRU1_SELML, D8SRU5_SELML, D8SVE5_SELML, D8SWB6_SELML, D8SY01_SELML, D8T0R6_SELML, D8T1A0_SELML, D8T1Y5_SELML, D8T2Z0_SELML
